Pyrimidine metabolism - Corynebacterium mustelae
KEGG pathway cmv00240
Organism: Corynebacterium mustelae (Prokaryotes > Bacteria > Actinomycetota > Corynebacterium)
Genes are placed on KEGG's reference pathway by orthology. The organism may not use every step.
Class: Metabolism > Nucleotide metabolism

## Pyrimidine deoxyribonucleotide biosynthesis, UDP => dTTP (module M00938, complete in this genome)
1. UDP => dUDP. dUDP + Thioredoxin disulfide + H2O <=> Thioredoxin + UDP (R02018, EC 1.17.4.1). Catalysed by ribonucleoside-diphosphate reductase alpha chain: nrdE1 (CMUST_12580); ribonucleoside-diphosphate reductase beta chain: nrdF (CMUST_12570).
2. dUDP <=> dUTP. ATP + dUDP <=> ADP + dUTP (R02331, EC 2.7.4.6). Catalysed by nucleoside-diphosphate kinase: ndk (CMUST_12115).
3. dUTP => dUMP. dUTP + H2O <=> dUMP + Diphosphate (R02100, EC 3.6.1.23). Catalysed by dUTP diphosphatase: dut (CMUST_08915).
4. dUMP => dTMP. dUMP + 5,10-Methylenetetrahydrofolate <=> Dihydrofolate + dTMP (R02101, EC 2.1.1.45). Catalysed by thymidylate synthase: thyA (CMUST_04830). Alternatively: 5,10-Methylenetetrahydrofolate + dUMP + NADPH + H+ <=> Tetrahydrofolate + dTMP + NADP+ (R06613, EC 2.1.1.148). Catalysed by thymidylate synthase (FAD): thyX (CMUST_09235).
5. dTMP => dTDP. ATP + dTMP <=> ADP + dTDP (R02094, EC 2.7.4.9). Catalysed by dTMP kinase: tmk (CMUST_03860).
6. dTDP <=> dTTP. ATP + dTDP <=> ADP + dTTP (R02093, EC 2.7.4.6). Catalysed by nucleoside-diphosphate kinase: ndk.

## Deoxyribonucleotide biosynthesis, ADP/GDP/CDP/UDP => dATP/dGTP/dCTP/dUTP (module M00053, complete in this genome)
1. ADP => dADP. dADP + Thioredoxin disulfide + H2O <=> Thioredoxin + ADP (R02017, EC 1.17.4.1). Catalysed by ribonucleoside-diphosphate reductase alpha chain: nrdE1; ribonucleoside-diphosphate reductase beta chain: nrdF.
2. dADP => dATP. ATP + dADP <=> ADP + dATP (R01137, EC 2.7.4.6). Catalysed by nucleoside-diphosphate kinase: ndk.
3. New starting compound: GDP => dGDP. dGDP + Thioredoxin disulfide + H2O <=> GDP + Thioredoxin (R02019, EC 1.17.4.1). Catalysed by ribonucleoside-diphosphate reductase alpha chain: nrdE1; ribonucleoside-diphosphate reductase beta chain: nrdF.
4. dGDP => dGTP. ATP + dGDP <=> ADP + dGTP (R01857, EC 2.7.4.6). Catalysed by nucleoside-diphosphate kinase: ndk.
5. New starting compound: CDP => dCDP. dCDP + Thioredoxin disulfide + H2O <=> Thioredoxin + CDP (R02024, EC 1.17.4.1). Catalysed by ribonucleoside-diphosphate reductase alpha chain: nrdE1; ribonucleoside-diphosphate reductase beta chain: nrdF.
6. dCDP <=> dCTP. ATP + dCDP <=> ADP + dCTP (R02326, EC 2.7.4.6). Catalysed by nucleoside-diphosphate kinase: ndk.
7. New starting compound: UDP => dUDP. Reaction R02018 (nrdE1, nrdF), as in step 1 of module M00938.
8. dUDP <=> dUTP. Reaction R02331 (ndk), as in step 2 of module M00938.

## De novo pyrimidine biosynthesis, glutamine (+ PRPP) => UMP (module M00051, partly present)
1. L-Glutamine => Carbamoyl phosphate. 2 ATP + L-Glutamine + HCO3- + H2O <=> 2 ADP + Orthophosphate + L-Glutamate + Carbamoyl phosphate (R00575, EC 6.3.5.5). Catalysed by carbamoyl-phosphate synthase large subunit: carB (CMUST_08525); carbamoyl-phosphate synthase small subunit: carA (CMUST_08530).
2. Carbamoyl phosphate => N-Carbamoyl-L-aspartate. Carbamoyl phosphate + L-Aspartate <=> Orthophosphate + N-Carbamoyl-L-aspartate (R01397, EC 2.1.3.2). Catalysed by aspartate carbamoyltransferase catalytic subunit: pyrB (CMUST_08540).
3. N-Carbamoyl-L-aspartate <=> (S)-Dihydroorotate. (S)-Dihydroorotate + H2O <=> N-Carbamoyl-L-aspartate (R01993, EC 3.5.2.3). Catalysed by dihydroorotase: pyrC (CMUST_08535).
4. (S)-Dihydroorotate <=> Orotate. (S)-Dihydroorotate + Quinone <=> Orotate + Hydroquinone (R01868, EC 1.3.5.2). Catalysed by dihydroorotate dehydrogenase: pyrD (CMUST_08115).
5. Orotate + 5-Phospho-alpha-D-ribose 1-diphosphate <=> Orotidine 5'-phosphate. Orotidine 5'-phosphate + Diphosphate <=> Orotate + 5-Phospho-alpha-D-ribose 1-diphosphate (R01870, EC 2.4.2.10). Catalysed by orotate phosphoribosyltransferase: pyrE (CMUST_13705).
6. Orotidine 5'-phosphate => UMP. Orotidine 5'-phosphate <=> UMP + CO2 (R00965, EC 4.1.1.23). Catalysed by orotidine-5'-phosphate decarboxylase: pyrF (CMUST_08520).

## Pyrimidine ribonucleotide biosynthesis, UMP => UDP/UTP,CDP/CTP (module M00052, partly present)
1. UMP <=> UDP. ATP + UMP <=> ADP + UDP (R00158, EC 2.7.4.22). Catalysed by uridylate kinase: pyrH (CMUST_09535).
2. UDP <=> UTP. ATP + UDP <=> ADP + UTP (R00156, EC 2.7.4.6). Catalysed by nucleoside-diphosphate kinase: ndk.
3. UTP => CTP. Reaction R00571 or R00573. No gene is listed for this step.
4. CTP <=> CDP. ATP + CDP <=> ADP + CTP (R00570, EC 2.7.4.6). Catalysed by nucleoside-diphosphate kinase: ndk.

## Further reactions
Uracil => UMP. UMP + Diphosphate <=> Uracil + 5-Phospho-alpha-D-ribose 1-diphosphate (R00966, EC 2.4.2.9). Catalysed by uracil phosphoribosyltransferase: upp (CMUST_03330); pyrimidine operon attenuation protein / uracil phosphoribosyltransferase: pyrR (CMUST_08545).
dUMP => dUDP. ATP + dUMP <=> ADP + dUDP (R02098, EC 2.7.4.9). Catalysed by dTMP kinase: tmk.
Deoxyuridine <=> Uracil. Deoxyuridine + Orthophosphate <=> Uracil + 2-Deoxy-D-ribose 1-phosphate (R02484, EC 2.4.2.4). Catalysed by thymidine phosphorylase: deoA (CMUST_13330).
Thymidine <=> Thymine + 2-Deoxy-D-ribose 1-phosphate. Thymidine + Orthophosphate <=> Thymine + 2-Deoxy-D-ribose 1-phosphate (R01570, EC 2.4.2.4). Catalysed by thymidine phosphorylase: deoA.
dTTP => dTMP. dTTP + H2O <=> dTMP + Diphosphate (R11323, EC 3.6.1.-). Catalysed by nucleoside triphosphate pyrophosphatase: CMUST_03590.
UTP => UMP. UTP + H2O <=> UMP + Diphosphate (R00662, EC 3.6.1.-). Catalysed by nucleoside triphosphate pyrophosphatase: CMUST_03590.
UTP => dUTP. UTP + Formate <=> dUTP + CO2 + H2O (R11635, EC 1.1.98.6). Catalysed by ribonucleoside-triphosphate reductase (formate): nrdD (CMUST_02010).
CTP => CMP. CTP + H2O <=> CMP + Diphosphate (R00515, EC 3.6.1.-). Catalysed by nucleoside triphosphate pyrophosphatase: CMUST_03590.
CMP <=> CDP. ATP + CMP <=> ADP + CDP (R00512, EC 2.7.4.25). Catalysed by CMP/dCMP kinase: cmk (CMUST_07755).
dCMP <=> dCDP. ATP + dCMP <=> ADP + dCDP (R01665, EC 2.7.4.25). Catalysed by CMP/dCMP kinase: cmk.
2'-Deoxy-5-hydroxymethylcytidine-5'-diphosphate => 2'-Deoxy-5-hydroxymethylcytidine-5'-triphosphate. 2'-Deoxy-5-hydroxymethylcytidine-5'-diphosphate + ATP <=> 2'-Deoxy-5-hydroxymethylcytidine-5'-triphosphate + ADP (R00139, EC 2.7.4.6). Catalysed by nucleoside-diphosphate kinase: ndk.
Deoxycytidine => Deoxyuridine. Deoxycytidine + H2O <=> Deoxyuridine + Ammonia (R02485, EC 3.5.4.5). Catalysed by cytidine deaminase: CMUST_13335.
dCTP => dUTP. dCTP + H2O <=> dUTP + Ammonia (R02325, EC 3.5.4.13). Catalysed by dCTP deaminase: dcd (CMUST_13930).
Cytidine => Uridine. Cytidine + H2O <=> Uridine + Ammonia (R01878, EC 3.5.4.5). Catalysed by cytidine deaminase: CMUST_13335.
CTP => dCTP. CTP + Formate <=> dCTP + CO2 + H2O (R11636, EC 1.1.98.6). Catalysed by ribonucleoside-triphosphate reductase (formate): nrdD.

## Modules complete in this genome
Deoxyribonucleotide biosynthesis, ADP/GDP/CDP/UDP => dATP/dGTP/dCTP/dUTP (M00053)
Pyrimidine deoxyribonucleotide biosynthesis, UDP => dTTP (M00938)
